Organism: Weissella cibaria. Proteins placed by automatic annotation (unreviewed entries).

Sub-pathway: AMP from IMP
Step 1 of 2: adenylosuccinate synthase (EC 6.3.4.4). Genes: purA (QX99_00454, A0A0D1JQ92)
  IMP + L-aspartate + GTP = N(6)-(1,2-dicarboxyethyl)-AMP + GDP + phosphate + 2 H(+) [RHEA:15753]
Step 2 of 2: adenylosuccinate lyase (EC 4.3.2.2). Genes: purB (QX99_02071, A0A0D1LKT9)
  N(6)-(1,2-dicarboxyethyl)-AMP = fumarate + AMP [RHEA:16853]
  (2S)-2-[5-amino-1-(5-phospho-beta-D-ribosyl)imidazole-4-carboxamido]succinate = 5-amino-1-(5-phospho-beta-D-ribosyl)imidazole-4-carboxamide + fumarate [RHEA:23920]

Pathway: AMP biosynthesis via de novo pathway (purine metabolism) in Weissella cibaria.
